Organism: Capsicum annuum
Source: MapMan bin assignment (PLAZA 5.0)

Genes assigned to this bin (1):
- CAN.G282.39

MapMan bin: Protein homeostasis > ubiquitin-proteasome system > 26S proteasome > 19S regulatory particle > non-ATPase components > regulatory component RPN8
Identifier: 19.2.5.2.2.7
Parent bin: Protein homeostasis > ubiquitin-proteasome system > 26S proteasome > 19S regulatory particle > non-ATPase components
